Root gravitropism

Organism: Brassica rapa
Source: Plant Reactome R-BRA-9928372; GO: gravitropism (GO:0009630)

Inferred computationally, by protein orthology, from the curated rice pathway; names of forms and residue numbers follow that pathway's proteins.

Part of: Gravitropism under normal or artificial gravity environments
Child pathways:
- Starch biosynthesis
- Gravity sensing and statolith sedimentation
- Polar auxin transport
- Root angle formation: elongation and curvature response

Members (sub-pathways included) (75): A01g511570.1_BraROA, A01p016440.1_BraROA, A01p041350.1_BraROA, A01p053260.1_BraROA, A01p054160.1_BraROA, A01p054980.1_BraROA, A01p059580.1_BraROA, A02p006590.1_BraROA, A02p007970.1_BraROA, A02p009180.1_BraROA, A02p014420.1_BraROA, A02p015960.1_BraROA, A03p008090.1_BraROA, A03p013520.1_BraROA, A03p014930.1_BraROA, A03p024090.1_BraROA, A03p029790.1_BraROA, A03p033220.1_BraROA, A03p039750.1_BraROA, A03p049220.1_BraROA, A03p051950.1_BraROA, A03p059300.1_BraROA, A04p009360.1_BraROA, A04p021550.1_BraROA, A04p026890.1_BraROA, A05g509770.1_BraROA, A05g510380.1_BraROA, A05p003710.1_BraROA, A05p007810.1_BraROA, A05p011050.1_BraROA, A05p032140.1_BraROA, A05p032800.1_BraROA, A05p038040.1_BraROA, A05p047040.1_BraROA, A05p048510.1_BraROA, A05p055070.1_BraROA, A05p055080.1_BraROA, A06g502110.1_BraROA, A06p009490.1_BraROA, A06p041910.1_BraROA, A06p042730.1_BraROA, A06p042840.1_BraROA, A06p047440.1_BraROA, A06p057580.1_BraROA, A07p003310.1_BraROA, A07p010300.1_BraROA, A07p024410.1_BraROA, A07p044240.1_BraROA, A08p007000.1_BraROA, A08p019960.1_BraROA, A08p029850.1_BraROA, A08p036630.1_BraROA, A08p041900.1_BraROA, A08p046430.1_BraROA, A09p007580.1_BraROA, A09p016950.1_BraROA, A09p041890.1_BraROA, A09p049790.1_BraROA, A09p053540.1_BraROA, A09p057320.1_BraROA, A09p063350.1_BraROA, A09p073100.1_BraROA, A09p078330.1_BraROA, A09p079590.1_BraROA, A10p002060.1_BraROA, A10p007560.1_BraROA, A10p014300.1_BraROA, A10p016440.1_BraROA, A10p017870.1_BraROA, A10p020430.1_BraROA, A10p026840.1_BraROA, A10p029220.1_BraROA, A10p030560.1_BraROA, A10p035960.1_BraROA, A10p039750.1_BraROA
Oryza sativa Japonica Group genes: CPK13, CPK5, RBOHE, RBOHF